ABC transporters - Bacillus xiamenensis
KEGG pathway bxi02010
Organism: Bacillus xiamenensis (Prokaryotes > Bacteria > Bacilli > Bacillus)
Projected from a reference pathway through KEGG orthologs, so not all of it need apply to this organism.
Class: Environmental Information Processing > Membrane transport

Interactions and regulation (reference wiring, genes placed by orthology)
Key: -> activation, -| inhibition, => induced expression, =| repressed expression, --- binding, -+- dissociation, ..> indirect effect, -/- lost interaction, ... state change.
Sulfate/Thiosulfate is linked to the complex of BK049_02170 [cysA] + BK049_02175 [cysW] + BK049_02180 [cysU] (relation type not given)
Orthophosphate is linked to the complex of BK049_15805 [pstB]/BK049_15810 [pstB] + BK049_15800 [pstA] + BK049_15795 [pstC] + BK049_15790 [pstS] (relation type not given)
L-Glutamine is linked to the complex of BK049_09490 [glnQ] + BK049_09485 [glnP] + BK049_09480 [glnH] (relation type not given)
Teichoic acid is linked to the complex of BK049_10740 [tagH] + BK049_10735 [tagG] (relation type not given)
Alkanesulfonate is linked to the complex of BK049_03715 [ssuB] + BK049_03705 [ssuC] + BK049_03710 [ssuA] (relation type not given)
L-Aspartate/L-Glutamate/L-Glutamine is linked to the complex of BK049_15070 [peb1A] + BK049_15060 [peb1B]/BK049_15065 [peb1B] + BK049_15075 [peb1C] (relation type not given)
Sodium cation is linked to the complex of BK049_06695 [natA] + BK049_06690 [natB] (relation type not given)
Molybdate is linked to the complex of BK049_12035 [modB] + BK049_12040 [modA] (relation type not given)
L-Cystine is linked to the complex of BK049_06215 [tcyC] + BK049_06210 [tcyB]/BK049_06375 [tcyB] + BK049_06205 [tcyA]/BK049_06370 [tcyA] (relation type not given)
L-Cystine is linked to the complex of BK049_09895 [tcyN]/BK049_15230 [tcyN] + BK049_09900 [tcyM]/BK049_15215 [tcyM] + BK049_09910 [tcyL]/BK049_15220 [tcyL] + BK049_09905 [tcyK]/BK049_15225 [tcyK] (relation type not given)
L-Arginine/L-Lysine/L-Histidine is linked to the complex of BK049_16235 [artP] + BK049_16240 [artQ] + BK049_16245 [artR] (relation type not given)
S-Methyl-L-cysteine is linked to the complex of BK049_06120 [yxeO] + BK049_06125 [yxeN] + BK049_06130 [yxeM] (relation type not given)
Maltose/Maltodextrin is linked to BK049_03325 [msmX] (relation type not given)
Betaine/Choline/L-Proline is linked to the complex of BK049_06570 [proV] + BK049_06565 [proW] + BK049_06560 [proX] (relation type not given)
Betaine/Choline/L-Proline is linked to the complex of BK049_11535 [opuA] + BK049_11540 [opuBD]/BK049_11550 [opuBD] + BK049_11545 [opuC] (relation type not given)
Galactose oligosaccharide/Cyclomaltodextrin/Maltodextrin is linked to the complex of BK049_03325 [msmX] + BK049_08865 [ganQ] + BK049_08875 [cycB] (relation type not given)
Melibiose/Raffinose/Isomaltotriose is linked to the complex of BK049_03325 [msmX] + BK049_18055 [msmG] + BK049_18050 [msmF] + BK049_18045 [msmE] (relation type not given)
Mannitol/D-Sorbitol is linked to BK049_03325 [msmX] (relation type not given)
D-Methionine is linked to the complex of BK049_12340 [metN] + BK049_12345 [metI] + BK049_12350 [metQ] (relation type not given)
Sucrose/Maltose/alpha,alpha-Trehalose is linked to BK049_03325 [msmX] (relation type not given)
Oligopeptide is linked to the complex of BK049_02520 [oppF] + BK049_02525 [oppD] + BK049_02530 [oppC] + BK049_02535 [oppB] + BK049_02540 [oppA] (relation type not given)
Dipeptide is linked to the complex of BK049_02065 [dppD] + BK049_02070 [dppC] + BK049_02075 [dppB1] + BK049_02060 [dppE] (relation type not given)
Nickel(2+) is linked to the complex of BK049_11335 [nikE] + BK049_11330 [nikD] + BK049_11325 [nikC] + BK049_11320 [nikB] + BK049_11315 [nikA] (relation type not given)
Cellobiose is linked to BK049_03325 [msmX] (relation type not given)
alpha-1,5-L-Arabinobiose/alpha-1,5-L-Arabinotriose/alpha-1,5-L-Arabinotetraose is linked to BK049_03325 [msmX] (relation type not given)
Chitobiose is linked to BK049_03325 [msmX] (relation type not given)
Manganese is linked to the complex of BK049_11995 [mntA] + BK049_11990 [mntB] + BK049_11985 [mntC] (relation type not given)
D-Glucose/D-Mannose is linked to the complex of BK049_03325 [msmX] + BK049_10690 [gtsC] + BK049_10685 [gtsB] + BK049_10680 [gtsA] (relation type not given)
Adenosine/Inosine/Uridine is linked to the complex of BK049_02750 [bmpA]/BK049_12845 [bmpA] + BK049_12830 [nupC] + BK049_12840 [nupA] + BK049_12835 [nupB] (relation type not given)
Zinc cation is linked to the complex of BK049_15725 [znuC] + BK049_15730 [znuB] + BK049_13490 [znuA] (relation type not given)
AI-2/D-Ribose/D-Xylose is linked to the complex of BK049_10545 [rbsA] + rbsC + BK049_10535 [rbsB] (relation type not given)
Biotin is linked to BK049_12650 [bioY] (relation type not given)
Biotin is linked to the complex of BK049_07345 [ecfT]/BK049_08605 [ecfT]/BK049_09090 [ecfT] + BK049_07355 [ecfA1] + BK049_12650 [bioY] + BK049_07350 [ecfA2] (relation type not given)

Genes
BK049_02185: sulfate transporter subunit [K23163]
BK049_02180: sulfate ABC transporter permease subunit CysT [K02046]
BK049_02175: sulfate ABC transporter permease subunit CysW [K02047]
BK049_02170: hypothetical protein [K02045; EC 7.3.2.3]
BK049_03710: sulfonate ABC transporter substrate-binding protein [K15553]
BK049_03705: ABC transporter permease [K15554]
BK049_03715: sulfonate ABC transporter ATP-binding protein [K15555; EC 7.6.2.14]
BK049_12040: molybdate ABC transporter substrate-binding protein [K02020]
BK049_12035: molybdenum ABC transporter permease subunit [K02018]
BK049_06560: glycine/betaine ABC transporter [K02002]
BK049_06565: glycine/betaine ABC transporter [K02001]
BK049_06570: glycine betaine/L-proline ABC transporter ATP-binding protein [K02000; EC 7.6.2.9]
BK049_11545: osmoprotectant ABC transporter substrate-binding protein [K05845]
BK049_11540: choline ABC transporter permease [K05846]
BK049_11550: amino acid ABC transporter permease [K05846]
BK049_11535: glycine/betaine ABC transporter ATP-binding protein [K05847; EC 7.6.2.9]
BK049_03325: sugar ABC transporter ATP-binding protein [K10112; EC 7.5.2.-]
BK049_08875: cyclodextrin-binding protein [K15770]
BK049_08865: sugar ABC transporter permease [K15772]
BK049_18045: binding protein msmE [K10117]
BK049_18050: glycerol-3-phosphate ABC transporter permease [K10118]
BK049_18055: maltose ABC transporter permease [K10119]
BK049_02750: BMP family ABC transporter substrate-binding protein [K07335]
BK049_12845: BMP family ABC transporter substrate-binding protein [K07335]
BK049_12835: branched-chain amino acid ABC transporter permease [K23535]
BK049_12830: sugar ABC transporter permease [K23536]
BK049_12840: heme ABC transporter ATP-binding protein [K23537]
BK049_10680: ABC transporter substrate-binding protein [K17315]
BK049_10685: sugar ABC transporter permease [K17316]
BK049_10690: ABC transporter permease [K17317]
BK049_10535: D-ribose ABC transporter substrate-binding protein [K10439]
rbsC (BK049_10540): ribose ABC transporter permease [K10440]
BK049_10545: D-xylose ABC transporter ATP-binding protein [K10441; EC 7.5.2.7]
BK049_10550: D-ribose pyranase [K06726; EC 5.4.99.62]
BK049_15790: phosphate-binding protein [K02040]
BK049_15795: phosphate ABC transporter permease subunit PstC [K02037]
BK049_15800: phosphate ABC transporter, permease protein PstA [K02038]
BK049_15805: phosphate ABC transporter ATP-binding protein [K02036; EC 7.3.2.1]
BK049_15810: phosphate ABC transporter ATP-binding protein [K02036; EC 7.3.2.1]
BK049_09480: glutamine ABC transporter substrate-binding protein [K10036]
BK049_09485: nickel transporter [K10037]
BK049_09490: peptide ABC transporter ATP-binding protein [K10038; EC 7.4.2.1]
BK049_15070: amino acid ABC transporter substrate-binding protein [K10039]
BK049_15060: glutamine ABC transporter permease [K10040]
BK049_15065: glutamine ABC transporter permease [K10040]
BK049_15075: polar amino acid ABC transporter ATP-binding protein [K10041; EC 7.4.2.1]
BK049_06205: L-cystine-binding protein TcyA [K02424]
BK049_06370: amino acid ABC transporter substrate-binding protein [K02424]
BK049_06210: cysteine ABC transporter permease [K10009]
BK049_06375: cysteine ABC transporter permease [K10009]
BK049_06215: polar amino acid ABC transporter ATP-binding protein [K10010; EC 7.4.2.1]
BK049_09905: L-cystine-binding protein TcyK [K16957]
BK049_15225: amino acid ABC transporter substrate-binding protein [K16957]
BK049_09910: amino acid ABC transporter permease [K16958]
BK049_15220: amino acid ABC transporter permease [K16958]
BK049_09900: amino acid ABC transporter permease [K16959]
BK049_15215: ABC transporter permease [K16959]
BK049_09895: amino acid ABC transporter ATP-binding protein [K16960; EC 7.4.2.1]
BK049_15230: amino acid ABC transporter ATP-binding protein [K16960; EC 7.4.2.1]
BK049_06130: amino acid ABC transporter substrate-binding protein [K16961]
BK049_06125: ABC transporter permease [K16962]
BK049_06120: amino acid ABC transporter ATP-binding protein [K16963]
BK049_16235: ABC transporter substrate-binding protein [K23059]
BK049_16240: arginine ABC transporter permease [K17077]
BK049_16245: peptide ABC transporter ATP-binding protein [K23060; EC 7.4.2.1]
BK049_12350: methionine ABC transporter substrate-binding protein [K02073]
BK049_12345: methionine ABC transporter permease [K02072]
BK049_12340: methionine ABC transporter ATP-binding protein [K02071]
BK049_02540: ABC transporter substrate-binding protein [K15580]
BK049_02535: peptide ABC transporter permease [K15581]
BK049_02530: diguanylate cyclase [K15582]
BK049_02525: peptide ABC transporter ATP-binding protein [K15583]
BK049_02520: peptide ABC transporter ATP-binding protein [K10823]
BK049_02060: oligopeptide ABC transporter substrate-binding protein [K16199]
BK049_02075: peptide ABC transporter permease [K16200]
BK049_02070: diguanylate cyclase [K16201]
BK049_02065: peptide ABC transporter ATP-binding protein [K16202]
BK049_11315: nickel ABC transporter, nickel/metallophore periplasmic binding protein [K15584]
BK049_11320: nickel ABC transporter permease subunit NikB [K15585]
BK049_11325: nickel ABC transporter permease subunit NikC [K15586]
BK049_11330: ABC transporter ATP-binding protein [K15587; EC 7.2.2.11]
BK049_11335: peptide ABC transporter ATP-binding protein [K10824; EC 7.2.2.11]
BK049_11985: metal ABC transporter substrate-binding protein [K19975]
BK049_11990: manganese ABC transporter permease [K19976]
BK049_11995: manganese transporter [K19973; EC 7.2.2.5]
BK049_13490: adhesin [K09815]
BK049_15730: metal ABC transporter permease [K09816]
BK049_15725: ABC transporter [K09817; EC 7.2.2.20]
BK049_12650: BioY family transporter [K03523]
BK049_07345: cobalt ABC transporter permease [K16785]
BK049_08605: hypothetical protein [K16785]
BK049_09090: cobalt transporter [K16785]
BK049_07355: energy-coupling factor transporter ATPase [K16786; EC 7.-.-.-]
BK049_07350: energy-coupling factor ABC transporter ATP-binding protein [K16787; EC 7.-.-.-]
BK049_10735: Teichoic acid translocation permease TagG [K09692]
BK049_10740: teichoic acid ABC transporter ATP-binding protein [K09693; EC 7.5.2.4]
BK049_06690: protein natB [K09696]
BK049_06695: ABC transporter ATP-binding protein [K09697; EC 7.2.2.4]
BK049_10995: cell division protein FtsX [K09811]
BK049_10990: cell division ATP-binding protein FtsE [K09812]
BK049_13675: macrolide ABC transporter permease [K16918]
BK049_13665: ABC transporter ATP-binding protein [K16919]
BK049_13660: antibiotic ABC transporter ATP-binding protein [K16921]
BK049_13670: ABC transporter ATP-binding protein [K16920]
BK049_03355: multidrug ABC transporter permease/ATP-binding protein [K18889]
BK049_03350: multidrug ABC transporter permease [K18890]
BK049_17790: multidrug ABC transporter ATP-binding protein [K18887]
BK049_17785: ABC transporter [K18888]
BK049_09370: thiol reductant ABC exporter subunit CydC [K16012]
BK049_09365: thiol reductant ABC exporter subunit CydD [K16013]
